A KEGG organism pathway
Organism: Halioglobus maricola (Prokaryotes > Bacteria > other Gammaproteobacteria > Halioglobus)
Derived from the reference map by orthology, which does not show that the pathway is active here.

## Genes
EY643_13070: ribonuclease III [K03685; EC 3.1.26.3]
EY643_02270: oligoribonuclease [K13288; EC 3.1.-.-]
EY643_08785: serine protein kinase RIO [K07178; EC 2.7.11.1]

The pathway described above: Ribosome biogenesis in eukaryotes - Halioglobus maricola
KEGG pathway halc03008
Class: Genetic Information Processing > Translation

Ribosomes are the cellular factories responsible for making proteins. In eukaryotes, ribosome biogenesis involves the production and correct assembly of four rRNAs and about 80 ribosomal proteins. It requires hundreds of factors not present in the mature particle. In the absence of these proteins, ribosome biogenesis is stalled and cell growth is terminated even under optimal growth conditions. The primary pre-rRNA transcript is assembled into the 90S pre-ribosome, which contains both 40S and 60S assembly factors. Within this complex, the pre-rRNA is cleaved. pre-60S ribosomes are subjected to several sequential processing steps in the nucleoplasm involving numerous assembly intermediates before it is exported to the cytoplasm and matured into the 60S ribosomal subunit. The pre-40S ribosome is matured to the small ribosomal subunit in the cytoplasm by cleavage.
